AGORA2 Clostridium citroniae WAL 17108: Alanine and aspartate metabolism
Organism: Clostridium citroniae WAL 17108
10 reactions and 19 genes.

1. Alanine Racemase (ALAR), EC 5.1.1.1
   L-alanine <-> D-alanine  (cytosol)
   Genes: 742733.3.1734.peg or 742733.3.3565.peg
   Rhea 20252; KEGG R00401; MetaNetX MNXR95693

2. D-alanine--D-alanine ligase (EC 6.3.2.4) (ALAALA)
   2 D-alanine + ATP -> ADP + D-Alanyl-D-alanine + H+ + phosphate  (cytosol)
   MetaNetX MNXR614

3. N-Acetyl-L-Aspartate Amidohydrolase (NACASPAH), EC 3.5.1.15
   N-acetyl-L-aspartate(2-) + H2O -> Acetate + L-aspartate  (cytosol)
   Genes: g.27477.CDS.684
   MetaNetX MNXR101806

4. Argininosuccinate Synthase (ARGSS), EC 6.3.4.5
   L-aspartate + ATP + L-citrulline -> AMP + N(omega)-(L-Arginino)succinate + H+ + Diphosphate  (cytosol)
   Genes: 742733.3.1639_23.peg
   Rhea 10935; KEGG R01954; MetaNetX MNXR95949

5. Argininosuccinate Lyase (ARGSL), EC 4.3.2.1
   N(omega)-(L-Arginino)succinate <-> L-arginine + Fumarate  (cytosol)
   Genes: 742733.3.1650_26.peg or 742733.3.3552_25.peg
   Rhea 24023; KEGG R01086; MetaNetX MNXR95948

6. Asparagine Synthase (Glutamine-Hydrolysing) (ASNS1), EC 6.3.5.4
   L-aspartate + ATP + L-glutamine + H2O -> AMP + L-asparagine + L-glutamate + H+ + Diphosphate  (cytosol)
   Genes: 742733.3.3382_11.peg
   Rhea 12231; KEGG R00578; MetaNetX MNXR96059

7. L-Asparagine Amidohydrolase / Cyanoamino Acid Metabolism / Nitrogen Metabolism Ec:3.5.1.1 Ec:3.5.1.38 (r0127)
   L-asparagine + H2O -> L-aspartate + Ammonium  (cytosol)
   Genes: 742733.3.3800_15.peg or 742733.3.5567_15.peg
   MetaNetX MNXR81754

8. asparagine synthetase (ASNS2), EC 6.3.1.1
   L-aspartate + ATP + Ammonium -> AMP + L-asparagine + H+ + Diphosphate  (cytosol)
   Genes: 742733.3.1566.peg
   MetaNetX MNXR81756

9. L-aspartase (ASPT), EC 4.3.1.1
   L-aspartate -> Fumarate + Ammonium  (cytosol)
   Genes: 742733.3.peg.3472 or 742733.3.peg.4346
   Rhea 16604; KEGG R00490; MetaNetX MNXR96099

10. Aspartate Transaminase (ASPTA), EC 2.6.1.1
   2-Oxoglutarate + L-aspartate <-> L-glutamate + Oxaloacetate  (cytosol)
   Genes: 742733.3.3350.peg or 742733.3.3354.peg or 742733.3.3376.peg or 742733.3.3558.peg or 742733.3.5489.peg or 742733.3.6135.peg or 742733.3.829.peg
   Rhea 21827; KEGG R00355; MetaNetX MNXR96079

Genes: 742733.3.1734.peg, 742733.3.3565.peg, 742733.3.1650_26.peg, 742733.3.3552_25.peg, 742733.3.1639_23.peg, 742733.3.3382_11.peg, 742733.3.1566.peg, 742733.3.peg.3472, 742733.3.peg.4346, 742733.3.3350.peg, 742733.3.3354.peg, 742733.3.3376.peg, 742733.3.3558.peg, 742733.3.5489.peg, 742733.3.6135.peg, 742733.3.829.peg, g.27477.CDS.684, 742733.3.3800_15.peg, 742733.3.5567_15.peg